Purine metabolism - Rhizobium bangladeshense
KEGG pathway rban00230
Organism: Rhizobium bangladeshense (Prokaryotes > Bacteria > Alphaproteobacteria > Rhizobium)
Genes are placed on KEGG's reference pathway by orthology. The organism may not use every step.
Only part of this genome's gene assignments is listed here.
Class: Metabolism > Nucleotide metabolism

## De novo purine biosynthesis, PRPP + glutamine => IMP (module M00048, complete in this genome)
1. 5-Phospho-alpha-D-ribose 1-diphosphate + L-Glutamine => 5-Phosphoribosylamine. 5-Phosphoribosylamine + Diphosphate + L-Glutamate <=> L-Glutamine + 5-Phospho-alpha-D-ribose 1-diphosphate + H2O (R01072, EC 2.4.2.14). Catalysed by amidophosphoribosyltransferase: J2J98_07145.
2. 5-Phosphoribosylamine => 5'-Phosphoribosylglycinamide. ATP + 5-Phosphoribosylamine + Glycine <=> ADP + Orthophosphate + 5'-Phosphoribosylglycinamide (R04144, EC 6.3.4.13). Catalysed by phosphoribosylamine---glycine ligase: purD (J2J98_04350).
3. 5'-Phosphoribosylglycinamide => 5'-Phosphoribosyl-N-formylglycinamide. 10-Formyltetrahydrofolate + 5'-Phosphoribosylglycinamide <=> Tetrahydrofolate + 5'-Phosphoribosyl-N-formylglycinamide (R04325, EC 2.1.2.2). Catalysed by phosphoribosylglycinamide formyltransferase 1: J2J98_07415.
4. 5'-Phosphoribosyl-N-formylglycinamide => 2-(Formamido)-N1-(5'-phosphoribosyl)acetamidine. ATP + 5'-Phosphoribosyl-N-formylglycinamide + L-Glutamine + H2O <=> ADP + Orthophosphate + 2-(Formamido)-N1-(5'-phosphoribosyl)acetamidine + L-Glutamate (R04463, EC 6.3.5.3). Catalysed by phosphoribosylformylglycinamidine synthase subunit PurS: purS (J2J98_11430); phosphoribosylformylglycinamidine synthase subunit PurQ / glutaminase: purQ (J2J98_11435); phosphoribosylformylglycinamidine synthase subunit PurL: purL (J2J98_11460).
5. 2-(Formamido)-N1-(5'-phosphoribosyl)acetamidine => Aminoimidazole ribotide. ATP + 2-(Formamido)-N1-(5'-phosphoribosyl)acetamidine <=> ADP + Orthophosphate + Aminoimidazole ribotide (R04208, EC 6.3.3.1). Catalysed by phosphoribosylformylglycinamidine cyclo-ligase: J2J98_07420.
6. Aminoimidazole ribotide => 5-Carboxyamino-1-(5-phospho-D-ribosyl)imidazole. ATP + Aminoimidazole ribotide + HCO3- <=> ADP + Orthophosphate + 5-Carboxyamino-1-(5-phospho-D-ribosyl)imidazole (R07404, EC 6.3.4.18). Catalysed by 5-(carboxyamino)imidazole ribonucleotide synthase: J2J98_17955.
7. 5-Carboxyamino-1-(5-phospho-D-ribosyl)imidazole <=> 1-(5-Phospho-D-ribosyl)-5-amino-4-imidazolecarboxylate (R07405, EC 5.4.99.18). Catalysed by 5-(carboxyamino)imidazole ribonucleotide mutase: purE (J2J98_17950).
8. 1-(5-Phospho-D-ribosyl)-5-amino-4-imidazolecarboxylate <=> 1-(5'-Phosphoribosyl)-5-amino-4-(N-succinocarboxamide)-imidazole. ATP + 1-(5-Phospho-D-ribosyl)-5-amino-4-imidazolecarboxylate + L-Aspartate <=> ADP + Orthophosphate + 1-(5'-Phosphoribosyl)-5-amino-4-(N-succinocarboxamide)-imidazole (R04591, EC 6.3.2.6). Catalysed by phosphoribosylaminoimidazole-succinocarboxamide synthase: J2J98_11425, J2J98_17275.
9. 1-(5'-Phosphoribosyl)-5-amino-4-(N-succinocarboxamide)-imidazole <=> 1-(5'-Phosphoribosyl)-5-amino-4-imidazolecarboxamide. 1-(5'-Phosphoribosyl)-5-amino-4-(N-succinocarboxamide)-imidazole <=> Fumarate + 1-(5'-Phosphoribosyl)-5-amino-4-imidazolecarboxamide (R04559, EC 4.3.2.2). Catalysed by adenylosuccinate lyase: J2J98_11400.
10. 1-(5'-Phosphoribosyl)-5-amino-4-imidazolecarboxamide => 1-(5'-Phosphoribosyl)-5-formamido-4-imidazolecarboxamide. 10-Formyltetrahydrofolate + 1-(5'-Phosphoribosyl)-5-amino-4-imidazolecarboxamide <=> Tetrahydrofolate + 1-(5'-Phosphoribosyl)-5-formamido-4-imidazolecarboxamide (R04560, EC 2.1.2.3). Catalysed by phosphoribosylaminoimidazolecarboxamide formyltransferase / IMP cyclohydrolase: purH (J2J98_20865).
11. 1-(5'-Phosphoribosyl)-5-formamido-4-imidazolecarboxamide <=> IMP. IMP + H2O <=> 1-(5'-Phosphoribosyl)-5-formamido-4-imidazolecarboxamide (R01127, EC 3.5.4.10). Catalysed by phosphoribosylaminoimidazolecarboxamide formyltransferase / IMP cyclohydrolase: purH.

## Adenine ribonucleotide degradation, AMP => Urate (module M00958, complete in this genome)
1. AMP => IMP. Reaction R00181.
2. IMP => Inosine. IMP + H2O <=> Inosine + Orthophosphate (R01126, EC 3.1.3.5). Catalysed by 5'/3'-nucleotidase: surE (J2J98_09250); 5'-nucleotidase / UDP-sugar diphosphatase: J2J98_18085.
3. From the substrate of step 1: AMP => Adenosine. AMP + H2O <=> Adenosine + Orthophosphate (R00183, EC 3.1.3.5). Catalysed by 5'/3'-nucleotidase: surE; 5'-nucleotidase / UDP-sugar diphosphatase: J2J98_18085.
4. Adenosine => Inosine. Adenosine + H2O <=> Inosine + Ammonia (R01560, EC 3.5.4.4). Catalysed by adenosine deaminase: J2J98_01000; purine-nucleoside/S-methyl-5'-thioadenosine phosphorylase / adenosine deaminase: pgeF (J2J98_15230).
5. Inosine <=> Hypoxanthine. Inosine + Orthophosphate <=> Hypoxanthine + alpha-D-Ribose 1-phosphate (R01863, EC 2.4.2.1). Catalysed by purine-nucleoside phosphorylase: J2J98_00975; purine-nucleoside/S-methyl-5'-thioadenosine phosphorylase / adenosine deaminase: pgeF.
6. Hypoxanthine => Xanthine. Hypoxanthine + NAD+ + H2O <=> Xanthine + NADH + H+ (R01768, EC 1.17.1.4). Catalysed by xanthine dehydrogenase small subunit: xdhA (J2J98_15710); xanthine dehydrogenase large subunit: xdhB (J2J98_15715).
7. Xanthine => Urate. Xanthine + NAD+ + H2O <=> Urate + NADH + H+ (R02103, EC 1.17.1.4). Catalysed by xanthine dehydrogenase small subunit: xdhA; xanthine dehydrogenase large subunit: xdhB.

## Guanine ribonucleotide biosynthesis, IMP => GDP,GTP (module M00050, complete in this genome)
1. IMP => Xanthosine 5'-phosphate. IMP + NAD+ + H2O <=> Xanthosine 5'-phosphate + NADH + H+ (R01130, EC 1.1.1.205). Catalysed by IMP dehydrogenase: guaB (J2J98_03880).
2. Xanthosine 5'-phosphate => GMP. ATP + Xanthosine 5'-phosphate + Ammonia <=> AMP + Diphosphate + GMP (R01230, EC 6.3.5.2). Catalysed by GMP synthase (glutamine-hydrolysing): guaA (J2J98_01465), J2J98_19900. Alternatively: ATP + Xanthosine 5'-phosphate + L-Glutamine + H2O <=> AMP + Diphosphate + GMP + L-Glutamate (R01231, EC 6.3.5.2). Catalysed by GMP synthase (glutamine-hydrolysing): guaA, J2J98_19900.
3. GMP <=> GDP. ATP + GMP <=> ADP + GDP (R00332, EC 2.7.4.8). Catalysed by guanylate kinase: gmk (J2J98_07245).
4. GDP <=> GTP. ATP + GDP <=> ADP + GTP (R00330, EC 2.7.4.6). Catalysed by nucleoside-diphosphate kinase: ndk (J2J98_07335).

## Adenine ribonucleotide biosynthesis, IMP => ADP,ATP (module M00049, complete in this genome)
1. IMP => N6-(1,2-Dicarboxyethyl)-AMP. GTP + IMP + L-Aspartate <=> GDP + Orthophosphate + N6-(1,2-Dicarboxyethyl)-AMP (R01135, EC 6.3.4.4). Catalysed by adenylosuccinate synthase: J2J98_16880.
2. N6-(1,2-Dicarboxyethyl)-AMP => AMP. N6-(1,2-Dicarboxyethyl)-AMP <=> Fumarate + AMP (R01083, EC 4.3.2.2). Catalysed by adenylosuccinate lyase: J2J98_11400.
3. AMP <=> ADP. ATP + AMP <=> 2 ADP (R00127, EC 2.7.4.3). Catalysed by adenylate kinase: J2J98_08450.
4. ADP <=> ATP. ATP + NDP <=> ADP + Nucleoside triphosphate (R00331, EC 2.7.4.6). Catalysed by nucleoside-diphosphate kinase: ndk.

## Deoxyribonucleotide biosynthesis, ADP/GDP/CDP/UDP => dATP/dGTP/dCTP/dUTP (module M00053, complete in this genome)
1. ADP => dADP. dADP + Thioredoxin disulfide + H2O <=> Thioredoxin + ADP (R02017, EC 1.17.4.1). Catalysed by ribonucleoside-diphosphate reductase alpha chain: J2J98_08910, nrdE (J2J98_18960); ribonucleoside-diphosphate reductase beta chain: nrdF (J2J98_18955).
2. dADP <=> dATP. ATP + dADP <=> ADP + dATP (R01137, EC 2.7.4.6). Catalysed by nucleoside-diphosphate kinase: ndk.
3. New starting compound: GDP => dGDP. dGDP + Thioredoxin disulfide + H2O <=> GDP + Thioredoxin (R02019, EC 1.17.4.1). Catalysed by ribonucleoside-diphosphate reductase alpha chain: J2J98_08910, nrdE; ribonucleoside-diphosphate reductase beta chain: nrdF.
4. dGDP <=> dGTP. ATP + dGDP <=> ADP + dGTP (R01857, EC 2.7.4.6). Catalysed by nucleoside-diphosphate kinase: ndk.
5. New starting compound: CDP => dCDP. dCDP + Thioredoxin disulfide + H2O <=> Thioredoxin + CDP (R02024, EC 1.17.4.1). Catalysed by ribonucleoside-diphosphate reductase alpha chain: J2J98_08910, nrdE; ribonucleoside-diphosphate reductase beta chain: nrdF.
6. dCDP => dCTP. ATP + dCDP <=> ADP + dCTP (R02326, EC 2.7.4.6). Catalysed by nucleoside-diphosphate kinase: ndk.
7. New starting compound: UDP => dUDP. dUDP + Thioredoxin disulfide + H2O <=> Thioredoxin + UDP (R02018, EC 1.17.4.1). Catalysed by ribonucleoside-diphosphate reductase alpha chain: J2J98_08910, nrdE; ribonucleoside-diphosphate reductase beta chain: nrdF.
8. dUDP => dUTP. ATP + dUDP <=> ADP + dUTP (R02331, EC 2.7.4.6). Catalysed by nucleoside-diphosphate kinase: ndk.

## Guanine ribonucleotide degradation, GMP => Urate (module M00959, complete in this genome)
1. GMP => Guanosine. GMP + H2O <=> Guanosine + Orthophosphate (R01227, EC 3.1.3.5). Catalysed by 5'/3'-nucleotidase: surE; 5'-nucleotidase / UDP-sugar diphosphatase: J2J98_18085.
2. Guanosine <=> Guanine. Guanosine + Orthophosphate <=> Guanine + alpha-D-Ribose 1-phosphate (R02147, EC 2.4.2.1). Catalysed by purine-nucleoside phosphorylase: J2J98_00975; purine-nucleoside/S-methyl-5'-thioadenosine phosphorylase / adenosine deaminase: pgeF.
3. Guanine => Xanthine. Guanine + H2O <=> Xanthine + Ammonia (R01676, EC 3.5.4.3). Catalysed by guanine deaminase: guaD (J2J98_15745).
4. Xanthine => Urate. Reaction R02103 (xdhA, xdhB), as in step 7 of module M00958.

## Further reactions
  5-Hydroxyisourate => 5-Hydroxy-2-oxo-4-ureido-2,5-dihydro-1H-imidazole-5-carboxylate. 5-Hydroxyisourate + H2O <=> 5-Hydroxy-2-oxo-4-ureido-2,5-dihydro-1H-imidazole-5-carboxylate (R06601, EC 3.5.2.17). Catalysed by 5-hydroxyisourate hydrolase: uraH (J2J98_15795).
  (S)-Allantoin <=> Allantoate. (S)-Allantoin + H2O <=> Allantoate (R02425, EC 3.5.2.5). Catalysed by allantoinase: J2J98_01730; allantoinase: puuE (J2J98_15815).
  D-Ribose 5-phosphate => 5-Phospho-alpha-D-ribose 1-diphosphate. ATP + D-Ribose 5-phosphate <=> AMP + 5-Phospho-alpha-D-ribose 1-diphosphate (R01049, EC 2.7.6.1). Catalysed by ribose-phosphate pyrophosphokinase: J2J98_15245.
  1-(5'-Phosphoribosyl)-5-amino-4-imidazolecarboxamide <=> 5-Amino-4-imidazolecarboxyamide. 1-(5'-Phosphoribosyl)-5-amino-4-imidazolecarboxamide + Diphosphate <=> 5-Amino-4-imidazolecarboxyamide + 5-Phospho-alpha-D-ribose 1-diphosphate (R04378, EC 2.4.2.7). Catalysed by adenine phosphoribosyltransferase: J2J98_15305.
  AMP => Adenine. AMP + H2O <=> Adenine + D-Ribose 5-phosphate (R00182, EC 3.2.2.4). Catalysed by AMP nucleosidase: J2J98_06640.
  Adenine => Hypoxanthine. Adenine + H2O <=> Hypoxanthine + Ammonia (R01244, EC 3.5.4.2). Catalysed by adenine deaminase: ade (J2J98_15580), J2J98_17330.
  Hypoxanthine => IMP. IMP + Diphosphate <=> Hypoxanthine + 5-Phospho-alpha-D-ribose 1-diphosphate (R01132, EC 2.4.2.8). Catalysed by hypoxanthine phosphoribosyltransferase: hpt (J2J98_19315).
  Adenine <=> Deoxyadenosine. Deoxyadenosine + Orthophosphate <=> Adenine + 2-Deoxy-D-ribose 1-phosphate (R02557, EC 2.4.2.1). Catalysed by purine-nucleoside phosphorylase: J2J98_00975.
  dAMP <=> dADP. ATP + dAMP <=> ADP + dADP (R01547, EC 2.7.4.3). Catalysed by adenylate kinase: J2J98_08450.
  dAMP <=> Deoxyadenosine. dAMP + H2O <=> Deoxyadenosine + Orthophosphate (R02088, EC 3.1.3.5, 3.1.3.89). Catalysed by 5'/3'-nucleotidase: surE; 5'-nucleotidase: J2J98_07015; 5'-nucleotidase / UDP-sugar diphosphatase: J2J98_18085.
  Deoxyadenosine => Deoxyinosine. Deoxyadenosine + H2O <=> Deoxyinosine + Ammonia (R02556, EC 3.5.4.4). Catalysed by adenosine deaminase: J2J98_01000.
  Deoxyinosine <=> Hypoxanthine. Deoxyinosine + Orthophosphate <=> Hypoxanthine + 2-Deoxy-D-ribose 1-phosphate (R02748, EC 2.4.2.1). Catalysed by purine-nucleoside phosphorylase: J2J98_00975.
  AMP <=> Adenine. AMP + Diphosphate <=> Adenine + 5-Phospho-alpha-D-ribose 1-diphosphate (R00190, EC 2.4.2.7). Catalysed by adenine phosphoribosyltransferase: J2J98_15305.
  Adenosine <=> Adenine. Adenosine + Orthophosphate <=> Adenine + alpha-D-Ribose 1-phosphate (R01561, EC 2.4.2.1). Catalysed by purine-nucleoside phosphorylase: J2J98_00975; purine-nucleoside/S-methyl-5'-thioadenosine phosphorylase / adenosine deaminase: pgeF.
  Xanthine => Xanthosine 5'-phosphate. Xanthosine 5'-phosphate + Diphosphate <=> Xanthine + 5-Phospho-alpha-D-ribose 1-diphosphate (R02142, EC 2.4.2.22, 2.4.2.8). Catalysed by hypoxanthine phosphoribosyltransferase: hpt; xanthine phosphoribosyltransferase: gpt (J2J98_08915).
  Xanthosine 5'-phosphate => Xanthosine. Xanthosine 5'-phosphate + H2O <=> Xanthosine + Orthophosphate (R02719, EC 3.1.3.5). Catalysed by 5'/3'-nucleotidase: surE; 5'-nucleotidase / UDP-sugar diphosphatase: J2J98_18085.
  Xanthosine <=> Xanthine. Xanthosine + Orthophosphate <=> Xanthine + alpha-D-Ribose 1-phosphate (R02297, EC 2.4.2.1). Catalysed by purine-nucleoside phosphorylase: J2J98_00975.
  (S)-Allantoin <=> (R)(-)-Allantoin (R03925, EC 5.1.99.3). Catalysed by allantoin racemase: J2J98_14675.
  (S)-Ureidoglycine => (S)-Ureidoglycolate. (S)-Ureidoglycine + H2O <=> (S)-Ureidoglycolate + Ammonia (R05554, EC 3.5.3.26). Catalysed by (S)-ureidoglycine aminohydrolase: J2J98_25510.
  (S)-Ureidoglycolate <=> Urea + Glyoxylate. (S)-Ureidoglycolate <=> Glyoxylate + Urea (R00776, EC 4.3.2.3). Catalysed by ureidoglycolate lyase: J2J98_15800.
  Urea => HCO3- + Ammonia. Urea + 2 H2O <=> HCO3- + 2 Ammonia (R13420, EC 3.5.1.5). Catalysed by urease subunit alpha: ureC (J2J98_16695); urease subunit beta: J2J98_16710; urease subunit gamma: J2J98_16720.
  ATP => AMP. ATP + H2O <=> AMP + Diphosphate (R00087, EC 3.6.1.9). Catalysed by nucleoside triphosphate diphosphatase: mazG (J2J98_10115).
  ATP => 3',5'-Cyclic AMP. ATP <=> 3',5'-Cyclic AMP + Diphosphate (R00089, EC 4.6.1.1). Catalysed by adenylate cyclase: J2J98_05200, J2J98_05230, J2J98_07450, J2J98_08780, J2J98_10705, J2J98_10885, J2J98_12500, J2J98_12580, J2J98_12840, J2J98_13525, J2J98_13570, J2J98_14185, J2J98_18245, J2J98_18340, J2J98_18345, J2J98_18845, J2J98_18950, J2J98_21250, J2J98_24190, J2J98_24245, J2J98_28305, J2J98_29710.
  Guanine => GMP. GMP + Diphosphate <=> Guanine + 5-Phospho-alpha-D-ribose 1-diphosphate (R01229, EC 2.4.2.22, 2.4.2.8). Catalysed by hypoxanthine phosphoribosyltransferase: hpt; xanthine phosphoribosyltransferase: gpt.
  dGTP => dGMP. dGTP + H2O <=> dGMP + Diphosphate (R01855, EC 3.6.1.-). Catalysed by XTP/dITP diphosphohydrolase: rdgB (J2J98_01780).
  dGMP <=> Deoxyguanosine. dGMP + H2O <=> Deoxyguanosine + Orthophosphate (R01968, EC 3.1.3.5, 3.1.3.89). Catalysed by 5'/3'-nucleotidase: surE; 5'-nucleotidase: J2J98_07015; 5'-nucleotidase / UDP-sugar diphosphatase: J2J98_18085.
  dGMP <=> dGDP. ATP + dGMP <=> ADP + dGDP (R02090, EC 2.7.4.8). Catalysed by guanylate kinase: gmk.
  N6-Succino-2-amino-2'-deoxyadenylate => dZMP. N6-Succino-2-amino-2'-deoxyadenylate <=> dZMP + Fumarate (R12851, EC 4.3.2.2). Catalysed by adenylosuccinate lyase: J2J98_11400.
  dZMP => dZDP. dZMP + ATP <=> dZDP + ADP (R12852, EC 2.7.4.8). Catalysed by guanylate kinase: gmk.
  dZDP => dZTP. dZDP + ATP <=> dZTP + ADP (R12853, EC 2.7.4.6). Catalysed by nucleoside-diphosphate kinase: ndk.
  Deoxyguanosine <=> Guanine. Deoxyguanosine + Orthophosphate <=> Guanine + 2-Deoxy-D-ribose 1-phosphate (R01969, EC 2.4.2.1). Catalysed by purine-nucleoside phosphorylase: J2J98_00975.
  dGTP => Deoxyguanosine. dGTP + H2O <=> Deoxyguanosine + Triphosphate (R01856, EC 3.1.5.1). Catalysed by dGTPase: J2J98_09200.
  GTP => GMP. GTP + H2O <=> GMP + Diphosphate (R00426, EC 3.6.1.9). Catalysed by nucleoside triphosphate diphosphatase: mazG.
  GTP => Guanosine 3'-diphosphate 5'-triphosphate. ATP + GTP <=> AMP + Guanosine 3'-diphosphate 5'-triphosphate (R00429, EC 2.7.6.5). Catalysed by GTP diphosphokinase / guanosine-3',5'-bis(diphosphate) 3'-diphosphatase: J2J98_06925.
  Guanosine 3'-diphosphate 5'-triphosphate <=> Guanosine 3',5'-bis(diphosphate). Guanosine 3'-diphosphate 5'-triphosphate + H2O <=> Guanosine 3',5'-bis(diphosphate) + Orthophosphate (R03409, EC 3.6.1.11, 3.6.1.40). Catalysed by exopolyphosphatase / guanosine-5'-triphosphate,3'-diphosphate pyrophosphatase: J2J98_03855, ppx (J2J98_07440).
  Guanosine 3',5'-bis(diphosphate) <=> GDP. Guanosine 3',5'-bis(diphosphate) + H2O <=> GDP + Diphosphate (R00336, EC 3.1.7.2). Catalysed by GTP diphosphokinase / guanosine-3',5'-bis(diphosphate) 3'-diphosphatase: J2J98_06925.
  GTP => 3',5'-Cyclic GMP. GTP <=> 3',5'-Cyclic GMP + Diphosphate (R00434, EC 4.6.1.1). Catalysed by adenylate cyclase: J2J98_05200, J2J98_05230, J2J98_07450, J2J98_08780, J2J98_10705, J2J98_10885, J2J98_12500, J2J98_12580, J2J98_12840, J2J98_13525, J2J98_13570, J2J98_14185, J2J98_18245, J2J98_18340, J2J98_18345, J2J98_18845, J2J98_18950, J2J98_21250, J2J98_24190, J2J98_24245, J2J98_28305, J2J98_29710.
  IDP <=> ITP. ATP + IDP <=> ADP + ITP (R00722, EC 2.7.4.6). Catalysed by nucleoside-diphosphate kinase: ndk.
  ITP => IMP. ITP + H2O <=> IMP + Diphosphate (R00720, EC 3.6.1.66). Catalysed by XTP/dITP diphosphohydrolase: rdgB; nucleoside triphosphate diphosphatase: mazG.
  alpha-D-Ribose 1-phosphate <=> D-Ribose 5-phosphate (R01057, EC 5.4.2.2, 5.4.2.7). Catalysed by phosphoglucomutase: J2J98_18300; phosphopentomutase: J2J98_01005.
  XTP => Xanthosine 5'-phosphate. XTP + H2O <=> Xanthosine 5'-phosphate + Diphosphate (R02720, EC 3.6.1.66). Catalysed by XTP/dITP diphosphohydrolase: rdgB.
  dIDP <=> dITP. ATP + dIDP <=> ADP + dITP (R03530, EC 2.7.4.6). Catalysed by nucleoside-diphosphate kinase: ndk.
  dITP => 2'-Deoxyinosine 5'-phosphate. dITP + H2O <=> 2'-Deoxyinosine 5'-phosphate + Diphosphate (R03531, EC 3.6.1.66). Catalysed by XTP/dITP diphosphohydrolase: rdgB.
  2',3'-Cyclic AMP => 3'-AMP. 2',3'-Cyclic AMP + H2O <=> 3'-AMP (R03537, EC 3.1.4.16). Catalysed by 2',3'-cyclic-nucleotide 2'-phosphodiesterase / 3'-nucleotidase: J2J98_08975; 2',3'-cyclic-nucleotide 2'-phosphodiesterase: J2J98_17615.
  3'-AMP => Adenosine. 3'-AMP + H2O <=> Adenosine + Orthophosphate (R01562, EC 3.1.3.6). Catalysed by 2',3'-cyclic-nucleotide 2'-phosphodiesterase / 3'-nucleotidase: J2J98_08975; 5'/3'-nucleotidase: surE.
  2',3'-Cyclic GMP => Guanosine 3'-phosphate. 2',3'-Cyclic GMP + H2O <=> Guanosine 3'-phosphate (R05135, EC 3.1.4.16). Catalysed by 2',3'-cyclic-nucleotide 2'-phosphodiesterase / 3'-nucleotidase: J2J98_08975; 2',3'-cyclic-nucleotide 2'-phosphodiesterase: J2J98_17615.
  Guanosine 3'-phosphate => Guanosine. Guanosine 3'-phosphate + H2O <=> Guanosine + Orthophosphate (R02148, EC 3.1.3.6). Catalysed by 2',3'-cyclic-nucleotide 2'-phosphodiesterase / 3'-nucleotidase: J2J98_08975; 5'/3'-nucleotidase: surE.
  Sulfate => Adenylyl sulfate. ATP + Sulfate <=> Diphosphate + Adenylyl sulfate (R00529, EC 2.7.7.4). Catalysed by sulfate adenylyltransferase subunit 1: cysN (J2J98_05565); sulfate adenylyltransferase subunit 2: cysD (J2J98_05570).

## Modules complete in this genome
  De novo purine biosynthesis, PRPP + glutamine => IMP (M00048)
  Adenine ribonucleotide biosynthesis, IMP => ADP,ATP (M00049)
  Guanine ribonucleotide biosynthesis, IMP => GDP,GTP (M00050)
  Deoxyribonucleotide biosynthesis, ADP/GDP/CDP/UDP => dATP/dGTP/dCTP/dUTP (M00053)
  PRPP biosynthesis, ribose-5P => PRPP (M00005)
  Guanine ribonucleotide degradation, GMP => Urate (M00959)
  Adenine ribonucleotide degradation, AMP => Urate (M00958)
